MapMan bin: Photosynthesis > photophosphorylation > photosystem I > assembly and maintenance > assembly factor (HCF101)
Species: Marchantia polymorpha
Database: MapMan bin assignment (MapMan store resource 538)
Identifier: 1.1.4.3.1
Parent bin: Photosynthesis > photophosphorylation > photosystem I > assembly and maintenance

Genes assigned to this bin (1):
- mapoly0100s0060
